Pathway: O-Antigen nucleotide sugar biosynthesis - Streptomyces carpaticus SCPM-O-B-9993
KEGG pathway scaf00541
Organism: Streptomyces carpaticus SCPM-O-B-9993 (Prokaryotes > Bacteria > Actinomycetota > Kitasatosporales)
Genes are placed on KEGG's reference pathway by orthology. The organism may not use every step.
Only part of this genome's gene assignments is listed here.
Class: Metabolism > Glycan biosynthesis and metabolism

Reactions:
  GDP-mannose => GDP-4-dehydro-6-deoxy-D-mannose. GDP-mannose <=> GDP-4-dehydro-6-deoxy-D-mannose + H2O (R00888, EC 4.2.1.47). Catalysed by GDPmannose 4,6-dehydratase: gmd (N0X72_07160).
  N-Acetyl-alpha-D-glucosamine 1-phosphate => UDP-N-acetyl-alpha-D-glucosamine. UTP + N-Acetyl-alpha-D-glucosamine 1-phosphate <=> Diphosphate + UDP-N-acetyl-alpha-D-glucosamine (R00416, EC 2.7.7.23). Catalysed by bifunctional UDP-N-acetylglucosamine pyrophosphorylase / glucosamine-1-phosphate N-acetyltransferase: glmU (N0X72_10730).
